MapMan bin: Vesicle trafficking > post-Golgi trafficking > clathrin coated vesicle (CCV) machinery > AP-3 cargo adaptor complex > medium subunit mu (AP3M)
Species: Citrus clementina
Database: MapMan bin assignment (PLAZA 5.0)
Identifier: 22.3.1.4.3
Parent bin: Vesicle trafficking > post-Golgi trafficking > clathrin coated vesicle (CCV) machinery > AP-3 cargo adaptor complex

Genes assigned to this bin (1):
- LOC18043169 (AP-3 complex subunit mu)
